Organism: Altericroceibacterium indicum. Proteins placed by automatic annotation (unreviewed entries).

Sub-pathway: L-serine from 3-phospho-D-glycerate
Step 1 of 3: phosphoglycerate dehydrogenase (EC 1.1.1.95); 2-oxoglutarate reductase (EC 1.1.1.399). Genes: GRI39_00195 (A0A845A2S5)
  (2R)-3-phosphoglycerate + NAD(+) = 3-phosphooxypyruvate + NADH + H(+) [RHEA:12641]
  (R)-2-hydroxyglutarate + NAD(+) = 2-oxoglutarate + NADH + H(+) [RHEA:49612]
Step 2 of 3: phosphoserine transaminase (EC 2.6.1.52). Genes: GRI39_00190 (A0A845A573)
  O-phospho-L-serine + 2-oxoglutarate = 3-phosphooxypyruvate + L-glutamate [RHEA:14329]
  4-(phosphooxy)-L-threonine + 2-oxoglutarate = (R)-3-hydroxy-2-oxo-4-phosphooxybutanoate + L-glutamate [RHEA:16573]
Step 3 of 3: phosphoserine phosphatase (EC 3.1.3.3). Genes: serB (GRI39_03380, A0A845AD15)
  O-phospho-D-serine + H2O = D-serine + phosphate [RHEA:24873]
  O-phospho-L-serine + H2O = L-serine + phosphate [RHEA:21208]

Pathway: L-serine biosynthesis (amino-acid biosynthesis) in Altericroceibacterium indicum.
